Organism: Oryza sativa ssp. indica
Source: MapMan bin assignment (PLAZA 5.0)

Genes assigned to this bin (10):
OsR498G1221107500.01, OsR498G0917834200.01, OsR498G0611638500.01, OsR498G0204418300.01, OsR498G0100364900.01, OsR498G0408992300.01, OsR498G0509981100.01, OsR498G0408819400.01, OsR498G0613296500.01, OsR498G0204269300.01

MapMan bin: RNA biosynthesis > transcriptional regulation > C2C2 transcription factor superfamily > transcription factor (BBX-DBB)
Identifier: 15.5.1.1
Parent bin: RNA biosynthesis > transcriptional regulation > C2C2 transcription factor superfamily
